Methylglyoxal degradation in Photobacterium sanctipauli

Class: Secondary metabolite metabolism. Proteins placed by automatic annotation (unreviewed entries).

Sub-pathway: (R)-lactate from methylglyoxal
Step 1 of 2: lactoylglutathione lyase (EC 4.4.1.5). Genes: gloA (C9I98_10440, A0A2T3NUE3)
  (R)-S-lactoylglutathione = methylglyoxal + glutathione [RHEA:19069]
Step 2 of 2: hydroxyacylglutathione hydrolase (EC 3.1.2.6). Genes: gloB (C9I98_25995, A0A2T3N8D0)
  an S-(2-hydroxyacyl)glutathione + H2O = a 2-hydroxy carboxylate + glutathione + H(+) [RHEA:21864]
